Organism: Novisyntrophococcus fermenticellae JN500902, genome GCF_018866245.1 (Clostridia); 8 of 12 orthologous groups of one pathway present.

- ModA, ABC-type molybdate transport system, periplasmic component (COG0725): KNL20_RS08480 (WP_230397351.1, 286 aa)
- ModB, ABC-type molybdate transport system, permease component (COG4149): KNL20_RS08475 (WP_230397350.1, 224 aa)
- MoaA, GTP 3',8-cyclase MoaA (COG2896; EC 4.1.99.22): KNL20_RS06055 (WP_230399713.1, 337 aa)
- MoaC, Molybdenum cofactor biosynthesis enzyme MoaC (COG0315; EC 4.6.1.17): KNL20_RS08490 (WP_230397353.1, 168 aa)
- MobA, Molybdopterin-guanine dinucleotide biosynthesis protein A (COG0746; EC 2.7.7.77): KNL20_RS15615 (WP_230398620.1, 194 aa)
- MobB, Molybdopterin-guanine dinucleotide biosynthesis adapter protein (COG1763): KNL20_RS15630 (WP_230398623.1, 372 aa)
- MoeA, Molybdopterin Mo-transferase (COG0303; EC 2.10.1.1): KNL20_RS08495 (WP_230397354.1, 343 aa), KNL20_RS15610 (WP_230398619.1, 411 aa)
- MoaB, Molybdopterin adenylyltransferase MoaB/MogA (COG0521; EC 2.7.7.75): KNL20_RS08485 (WP_230397352.1, 312 aa)
Not found in this genome: ModC (COG4148), MoaE (COG0314), MoaD (COG1977), ThiF (COG0476)

Pathway or system: Molybdopterin biosynthesis.
